A KEGG organism pathway
Organism: Metallosphaera tengchongensis (Prokaryotes > Archaea > Thermoproteota > Metallosphaera)
Derived from the reference map by orthology, which does not show that the pathway is active here.

## Genes
GWK48_02620: DNA polymerase sliding clamp [K04802]
pcn (GWK48_04880): proliferating cell nuclear antigen (pcna) [K04802]
GWK48_04930: DNA polymerase sliding clamp [K04802]
GWK48_06015: ATP-dependent DNA ligase [K10747; EC 6.5.1.1, 6.5.1.6, 6.5.1.7]

Name of this pathway: Mismatch repair - Metallosphaera tengchongensis
KEGG pathway mten03430
Class: Genetic Information Processing > Replication and repair
